Dioxin degradation in Herpetosiphon aurantiacus (strain ATCC 23779 / DSM 785)
Subsystem of Path2Models BMID000000140310, a genome-scale metabolic model of Herpetosiphon aurantiacus (strain ATCC 23779 / DSM 785). It holds 6 reactions and 7 genes.
The model assigns no subsystems; reactions are grouped by the KEGG pathway of their KEGG reaction, so a group may be only a fragment of its pathway. Arrows are two-way because the pipeline did not curate directions.

- H(+) + NADH(2-) + biphenyl + dioxygen <=> (1S,2R)-3-phenylcyclohexa-3,5-diene-1,2-diol + NAD(+) in the intracellular. biphenyl,NADH2:oxygen oxidoreductase (2,3-hydroxylating) (EC 1.14.12.18), encoded by Haur_0406.
- H(+) + biphenyl + dioxygen + NADPH <=> (1S,2R)-3-phenylcyclohexa-3,5-diene-1,2-diol + NADP(+) in the intracellular. biphenyl,NADH:oxygen oxidoreductase (2,3-hydroxylating) (EC 1.14.12.18), encoded by Haur_0406.
- H(+) + dioxygen + NADPH + 4-chlorobiphenyl <=> NADP(+) + (1S,2R)-3-(4-chlorophenyl)cyclohexa-3,5-diene-1,2-diol in the intracellular. R05262 (EC 1.14.12.18), encoded by Haur_0406.
- H(+) + NADH(2-) + dioxygen + 4-chlorobiphenyl <=> (1S,2R)-3-(4-chlorophenyl)cyclohexa-3,5-diene-1,2-diol + NAD(+) in the intracellular. biphenyl,NADH:oxygen oxidoreductase (2,3-hydroxylating) (EC 1.14.12.18), encoded by Haur_0406.
- H(+) + NADH(2-) + acetyl-CoA(4-) <=> CoA + acetaldehyde + NAD(+) in the intracellular. acetaldehyde:NAD+ oxidoreductase (CoA-acetylating) (EC 1.2.1.10), encoded by MetaCyc_GHYA_1181_MONOMER or MetaCyc_GHYA_2532_MONOMER or MetaCyc_GHYA_2552_MONOMER or MetaCyc_GHYA_3830_MONOMER or MetaCyc_GHYA_3836_MONOMER or MetaCyc_GHYA_3909_MONOMER.
- H(+) + (3E)-2-oxohex-3-enedioate <=> CO(2) + 2-Hydroxy-2,4-pentadienoate in the intracellular. 4-Oxalocrotonate carboxy-lyase (EC 4.1.1.77), no gene assigned.